Biotin biosynthesis in Advenella kashmirensis WT001

Genome GCF_000219915.2 (Betaproteobacteria); 7 of 8 orthologous groups present.

- UbiE, Ubiquinone/menaquinone biosynthesis C-methylase UbiE/MenG (COG2226): TKWG_RS03020 (WP_014749407.1, 255 aa), TKWG_RS04615 (WP_014749709.1, 206 aa), TKWG_RS05460 (WP_014749878.1, 262 aa), TKWG_RS10615 (WP_041709354.1, 213 aa)
- CypX, Cytochrome P450 (COG2124; EC 1.14.14.46): TKWG_RS10960 (WP_014750901.1, 779 aa)
  a C2-C8-saturated long-chain fatty acyl-[ACP] + 2 reduced [flavodoxin] + 3 O2 = 6-carboxyhexanoyl-[ACP] + a fatty aldehyde + 2 oxidized [flavodoxin] + 3 H2O + 3 H(+)
- BioF, 7-keto-8-aminopelargonate synthetase (COG0156; EC 2.3.1.47): TKWG_RS26025 (WP_050981618.1, 139 aa), TKWG_RS26030 (WP_081489299.1, 120 aa), TKWG_RS26035 (WP_081489300.1, 178 aa)
  6-carboxyhexanoyl-[ACP] + L-alanine + H(+) = (8S)-8-amino-7-oxononanoate + holo-[ACP] + CO2
- BioA, Adenosylmethionine-8-amino-7-oxononanoate aminotransferase (COG0161; EC 2.6.1.62): TKWG_RS11685 (WP_085946391.1, 427 aa), TKWG_RS13560 (WP_202947712.1, 451 aa), TKWG_RS17065 (WP_014752031.1, 447 aa), TKWG_RS19585 (WP_041710497.1, 456 aa)
  (8S)-8-amino-7-oxononanoate + S-adenosyl-L-methionine = S-adenosyl-4-methylsulfanyl-2-oxobutanoate + (7R,8S)-7,8-diammoniononanoate
- BioD, Dethiobiotin synthetase (COG0132; EC 6.3.3.3): TKWG_RS26015 (WP_014751373.1, 107 aa), TKWG_RS26020 (WP_014751374.1, 107 aa)
  (7R,8S)-7,8-diammoniononanoate + CO2 + ATP = (4R,5S)-dethiobiotin + ADP + phosphate + 3 H(+)
- BioB, Biotin synthase (COG0502; EC 2.8.1.6): TKWG_RS05615 (WP_014749910.1, 351 aa)
  (4R,5S)-dethiobiotin + (sulfur carrier)-SH + 2 reduced [2Fe-2S]-[ferredoxin] + 2 S-adenosyl-L-methionine = (sulfur carrier)-H + biotin + 2 5'-deoxyadenosine + 2 L-methionine + 2 oxidized [2Fe-2S]-[ferredoxin]
- BirA2, Biotin-protein ligase (COG0340; EC 6.3.4.15): TKWG_RS24465 (WP_050981518.1, 161 aa), TKWG_RS24470 (WP_050981519.1, 125 aa)
  biotin + L-lysyl-[protein] + ATP = N(6)-biotinyl-L-lysyl-[protein] + AMP + diphosphate + H(+)
Not found in this genome: BioW (COG1424)
